L-homocysteine biosynthesis in Pleomorphomonas diazotrophica

Class: Amino-acid biosynthesis. Proteins placed by automatic annotation (unreviewed entries).

Sub-pathway: L-homocysteine from S-adenosyl-L-homocysteine
Step 1 of 1: adenosylhomocysteinase (EC 3.13.2.1). Genes: ahcY (CXZ10_13550, A0A1I4SPF5)
  S-adenosyl-L-homocysteine + H2O = L-homocysteine + adenosine [RHEA:21708]
